Phosphatidylinositol signaling pathway in Apteryx owenii

Class: Signal transduction. Proteins placed by automatic annotation (unreviewed entries).

Member. Genes: ENSAOWG00000010803.1 (A0A8B9PSP9)
  1D-myo-inositol 3,4-bisphosphate + H2O = 1D-myo-inositol 3-phosphate + phosphate [RHEA:43388]
Member. Genes: ENSAOWG00000016005.1 (A0A8B9Q7V3)
  1D-myo-inositol 3,4-bisphosphate + H2O = 1D-myo-inositol 3-phosphate + phosphate [RHEA:43388]
  1D-myo-inositol 1,3,4-trisphosphate + H2O = 1D-myo-inositol 1,3-bisphosphate + phosphate [RHEA:43392]
